Pathway: Aminobenzoate degradation - Azospirillum thermophilum
KEGG pathway azz00627
Organism: Azospirillum thermophilum (Prokaryotes > Bacteria > Alphaproteobacteria > Azospirillum)
Derived from the reference map by orthology, which does not show that the pathway is active here.
Class: Metabolism > Xenobiotics biodegradation and metabolism

[Reactions]
* Anthranilate => Anthraniloyl-CoA. ATP + Anthranilate + CoA <=> AMP + Diphosphate + Anthraniloyl-CoA (R00982, EC 6.2.1.32). Catalysed by 2-aminobenzoate-CoA ligase: DEW08_04215, DEW08_27915.
* Anthraniloyl-CoA => 2-Amino-5-oxocyclohex-1-enecarbonyl-CoA. Anthraniloyl-CoA + Oxygen + 2 NADH + 2 H+ <=> 2-Amino-5-oxocyclohex-1-enecarbonyl-CoA + H2O + 2 NAD+ (R03998, EC 1.14.13.40). Catalysed by anthraniloyl-CoA monooxygenase: DEW08_29430.
* Anthraniloyl-CoA => 2-Amino-5-oxocyclohex-1-enecarbonyl-CoA. Anthraniloyl-CoA + Oxygen + 2 NADPH + 2 H+ <=> 2-Amino-5-oxocyclohex-1-enecarbonyl-CoA + H2O + 2 NADP+ (R03999, EC 1.14.13.40). Catalysed by anthraniloyl-CoA monooxygenase: DEW08_29430.
* Benzoyl phosphate => Benzoate. Benzoyl phosphate + H2O <=> Benzoate + Orthophosphate (R01421, EC 3.6.1.7). Catalysed by acylphosphatase: DEW08_09290.
* Vanillate => 3,4-Dihydroxybenzoate. Vanillate + Oxygen + NADH + H+ <=> 3,4-Dihydroxybenzoate + NAD+ + H2O + Formaldehyde (R05274, EC 1.14.13.82). Catalysed by vanillate monooxygenase: DEW08_26970; vanillate monooxygenase ferredoxin subunit: DEW08_26980.
* Phenol => 4-Hydroxybenzoate. 4-Hydroxybenzoate <=> Phenol + CO2 (R01238, EC 4.1.1.61). Catalysed by flavin prenyltransferase: DEW08_13485.
* Crotonoyl-CoA => (S)-3-Hydroxybutanoyl-CoA. (S)-3-Hydroxybutanoyl-CoA <=> Crotonoyl-CoA + H2O (R03026, EC 4.2.1.17). Catalysed by enoyl-CoA hydratase: DEW08_05715, DEW08_06075.
* 3-Hydroxy-5-oxohexanoate => 3-Hydroxy-5-oxohexanoyl-CoA. 3-Hydroxy-5-oxohexanoate + Acetyl-CoA <=> 3-Hydroxy-5-oxohexanoyl-CoA + Acetate (R07832, EC 2.8.3.8). Catalysed by acetate CoA/acetoacetate CoA-transferase alpha subunit: DEW08_03565, DEW08_25690, DEW08_28440; acetate CoA/acetoacetate CoA-transferase beta subunit: DEW08_03570, DEW08_25695, DEW08_28445.

[Other genes on the map]
* DEW08_27025: p-hydroxycinnamoyl CoA hydratase/lyase [K18383; EC 4.1.2.61]
